Riboflavin metabolism in Candidatus Cibiobacter qucibialis (metagenomic species pangenome msp_0124)
Subsystem of Gut microbiome atlas model msp_0124, a genome-scale metabolic model of Candidatus Cibiobacter qucibialis (metagenomic species pangenome msp_0124). It holds 9 reactions.
The model file names no subsystems; reactions are grouped by the subsystem or pathway that their identifiers have in BiGG, VMH, KEGG or MetaCyc, so a group may be only a fragment of its pathway.

reaction | equation | compartment | EC | gene rule | PMID
GTP 7,8-8,9-dihydrolase (pyrophosphate-forming) | 3 H2O + GTP → PPi + Formate + H+ + 2,5-Diamino-6-(5'-phosphoribosylamino)-4-pyrimidineone | cytosol | 3.5.4.25 | - | -
pyrimidine phosphatase | H2O + 5-Amino-6--5-phosphoribitylaminouracil → Phosphate + H+ + 4--1-D-Ribitylamino-5-aminouracil | cytosol | 3.1.3.- | - | -
6,7-Dimethyl-8-(1-D-ribityl)lumazine:6,7-dimethyl-8-(1-D-ribityl) | 4--1-D-Ribitylamino-5-aminouracil + 3-4-dihydroxy-2-butanone4-phosphate ⇌ 2 H2O + Phosphate + H+ + 6-7-Dimethyl-8--1-D-ribityllumazine | cytosol | 2.5.1.9 | - | -
6,7-Dimethyl-8-(1-D-ribityl)lumazine:6,7-dimethyl-8-(1-D-ribityl) | 2 6-7-Dimethyl-8--1-D-ribityllumazine → Riboflavin + 4--1-D-Ribitylamino-5-aminouracil | cytosol | 2.5.1.9 | - | -
ATP:riboflavin 5'-phosphotransferase | ATP + Riboflavin → ADP + FMN | cytosol | 2.7.1.26 | - | -
FAD nucleotidohydrolase | AMP + FMN → H2O + FAD | cytosol | 3.6.1.9, 3.6.1.18 | - | -
ATP:FMN adenylyltransferase | ATP + FMN → PPi + FAD | cytosol | 2.7.7.2 | - | -
Riboflavin-5-phosphate phosphohydrolase (acid optimum) | H2O + FMN → Phosphate + H+ + Riboflavin | cytosol | 3.1.3.2 | - | -
3,4-Dihydroxy-2-butanone 4-phosphate synthase | D-Ribulose5-phosphate → Formate + H+ + 3-4-dihydroxy-2-butanone4-phosphate | cytosol | 4.1.99.12 | - | -